A KEGG organism pathway
Organism: Desulfuromonas versatilis (Prokaryotes > Bacteria > Thermodesulfobacteriota > Desulfuromonas)
Derived from the reference map by orthology, which does not show that the pathway is active here.

Reaction sequence 1 (genes listed for only part of it)
1. D-Galactose => alpha-D-Galactose. Reaction R10619. No gene is listed for this step.
2. alpha-D-Galactose => alpha-D-Galactose 1-phosphate. Reaction R01092. No gene is listed for this step.
3. alpha-D-Galactose 1-phosphate + UDP-glucose <=> UDP-alpha-D-galactose + D-Glucose 1-phosphate. UDP-glucose + alpha-D-Galactose 1-phosphate <=> D-Glucose 1-phosphate + UDP-alpha-D-galactose (R00955, EC 2.7.7.12). Catalysed by UDPglucose--hexose-1-phosphate uridylyltransferase: galT (DESUT3_34880).
4. UDP-alpha-D-galactose <=> UDP-glucose. UDP-glucose <=> UDP-alpha-D-galactose (R00291, EC 5.1.3.2). Catalysed by UDP-glucose 4-epimerase: galE (DESUT3_24580).

Further reactions
D-Tagatose 6-phosphate <=> D-Tagatose 1,6-bisphosphate. D-Tagatose 6-phosphate + ATP <=> D-Tagatose 1,6-bisphosphate + ADP (R03236, EC 2.7.1.11). Catalysed by 6-phosphofructokinase 1: pfkA (DESUT3_26780); ATP-dependent phosphofructokinase / diphosphate-dependent phosphofructokinase: pfk-2 (DESUT3_03720), pfk-1 (DESUT3_18730).
D-Tagatose 6-phosphate <=> D-Tagatose 1,6-bisphosphate. CTP + D-Tagatose 6-phosphate <=> CDP + D-Tagatose 1,6-bisphosphate (R03237, EC 2.7.1.11). Catalysed by 6-phosphofructokinase 1: pfkA.
D-Tagatose 6-phosphate <=> D-Tagatose 1,6-bisphosphate. UTP + D-Tagatose 6-phosphate <=> UDP + D-Tagatose 1,6-bisphosphate (R03238, EC 2.7.1.11). Catalysed by 6-phosphofructokinase 1: pfkA.
D-Tagatose 6-phosphate <=> D-Tagatose 1,6-bisphosphate. ITP + D-Tagatose 6-phosphate <=> IDP + D-Tagatose 1,6-bisphosphate (R03239, EC 2.7.1.11). Catalysed by 6-phosphofructokinase 1: pfkA.
alpha-D-Glucose <=> alpha-D-Glucose 6-phosphate. ATP + alpha-D-Glucose <=> ADP + alpha-D-Glucose 6-phosphate (R01786, EC 2.7.1.2). Catalysed by glucokinase: DESUT3_18720.
D-Glucose 1-phosphate <=> alpha-D-Glucose 6-phosphate (R00959, EC 5.4.2.2). Catalysed by phosphoglucomutase: pgm (DESUT3_12970).
N-Acetyl-D-galactosamine => N-Acetyl-D-galactosamine 6-phosphate. N-Acetyl-D-galactosamine + Protein N(pi)-phospho-L-histidine <=> N-Acetyl-D-galactosamine 6-phosphate + Protein histidine (R08366, EC 2.7.1.-). Catalysed by N-acetylgalactosamine PTS system EIIB component: DESUT3_25510.

This pathway is Galactose metabolism - Desulfuromonas versatilis.
KEGG pathway dve00052
Class: Metabolism > Carbohydrate metabolism
